Organism: Punica granatum
Source: MapMan bin assignment (PLAZA 5.0)

Genes assigned to this bin (1):
- PGR031G2689

MapMan bin: RNA biosynthesis > DNA-dependent RNA polymerase (Pol) complexes > Pol III catalytic components > subunit 2
Identifier: 15.1.3.2
Parent bin: RNA biosynthesis > DNA-dependent RNA polymerase (Pol) complexes > Pol III catalytic components
